A KEGG organism pathway
Organism: Hyperthermus butylicus (Prokaryotes > Archaea > Thermoproteota > Hyperthermus)
The steps and any description are KEGG's general ones. This genome's genes are matched to them by orthology.

## Genes
- Hbut_0890: conserved archaeal protein [K02316; EC 2.7.7.101]
- Hbut_0844: ribonuclease HII [K03470; EC 3.1.26.4]
- Hbut_0896: DNA polymerase III [K02319; EC 2.7.7.7]
- Hbut_1274: DNA polymerase I [K02319; EC 2.7.7.7]
- Hbut_0903: minichromosome maintenance complex [K10726; EC 5.6.2.3]
- Hbut_1644: probable DNA primase small subunit [K02683; EC 2.7.7.102]
- Hbut_1102: conserved archaeal protein [K18882]
- Hbut_0018: DNA polymerase sliding clamp subunit [K04802]
- Hbut_1286: DNA polymerase sliding clamp subunit [K04802]
- Hbut_1645: DNA polymerase sliding clamp B2 [K04802]
- Hbut_0906: Replication factor [K04800]

The pathway described above: DNA replication - Hyperthermus butylicus
KEGG pathway hbu03030
Class: Genetic Information Processing > Replication and repair

A complex network of interacting proteins and enzymes is required for DNA replication. Generally, DNA replication follows a multistep enzymatic pathway. At the DNA replication fork, a DNA helicase (DnaB or MCM complex) precedes the DNA synthetic machinery and unwinds the duplex parental DNA in cooperation with the SSB or RPA. On the leading strand, replication occurs continuously in a 5 to 3 direction, whereas on the lagging strand, DNA replication occurs discontinuously by synthesis and joining of short Okazaki fragments. In prokaryotes, the leading strand replication apparatus consists of a DNA polymerase (pol III core), a sliding clamp (beta), and a clamp loader (gamma delta complex). The DNA primase (DnaG) is needed to form RNA primers. Normally, during replication of the lagging-strand DNA template, an RNA primer is removed either by an RNase H or by the 5 to 3 exonuclease activity of DNA pol I, and the DNA ligase joins the Okazaki fragments. In eukaryotes, three DNA polymerases (alpha, delta, and epsilon) have been identified. DNA primase forms a permanent complex with DNA polymerase alpha. PCNA and RFC function as a clamp and a clamp loader. FEN 1 and RNase H1 remove the RNA from the Okazaki fragments and DNA ligase I joins the DNA.
